L-kynurenine degradation in Pseudoduganella ginsengisoli

Class: Amino-acid degradation. Proteins placed by automatic annotation (unreviewed entries).

Sub-pathway: L-alanine and anthranilate from L-kynurenine
Step 1 of 1: kynureninase (EC 3.7.1.3). Genes: kynU (GM668_09465, A0A6L6PZX4)
  3-hydroxy-L-kynurenine + H2O = 3-hydroxyanthranilate + L-alanine + H(+) [RHEA:25143]
  L-kynurenine + H2O = anthranilate + L-alanine + H(+) [RHEA:16813]
